Organism: Vagococcus martis. Proteins placed by automatic annotation (unreviewed entries).

Member: D-alanine--D-alanine ligase (EC 6.3.2.4). Genes: ddl (BW731_06670, A0A1V4DHE5)
  2 D-alanine + ATP = D-alanyl-D-alanine + ADP + phosphate + H(+) [RHEA:11224]
Member: UDP-N-acetylmuramate dehydrogenase (EC 1.3.1.98). Genes: murB (BW731_03865, A0A1V4DG12)
  UDP-N-acetyl-alpha-D-muramate + NADP(+) = UDP-N-acetyl-3-O-(1-carboxyvinyl)-alpha-D-glucosamine + NADPH + H(+) [RHEA:12248]
Member: glutamate racemase (EC 5.1.1.3). Genes: murI (BW731_00775, A0A1V4DEA3)
  L-glutamate = D-glutamate [RHEA:12813]
Member: UDP-N-acetylmuramoyl-L-alanine--D-glutamate ligase (EC 6.3.2.9). Genes: murD (BW731_08805, A0A1V4DI86)
  UDP-N-acetyl-alpha-D-muramoyl-L-alanine + D-glutamate + ATP = UDP-N-acetyl-alpha-D-muramoyl-L-alanyl-D-glutamate + ADP + phosphate + H(+) [RHEA:16429]
Member: UDP-N-acetylglucosamine 1-carboxyvinyltransferase (EC 2.5.1.7). Genes: murA (BW731_01210, A0A1V4DEI6), murA (BW731_10365, A0A1V4DJ50)
  phosphoenolpyruvate + UDP-N-acetyl-alpha-D-glucosamine = UDP-N-acetyl-3-O-(1-carboxyvinyl)-alpha-D-glucosamine + phosphate [RHEA:18681]
Member: phospho-N-acetylmuramoyl-pentapeptide-transferase (EC 2.7.8.13). Genes: mraY (BW731_08800, A0A1V4DIF9)
  UDP-N-acetyl-alpha-D-muramoyl-L-alanyl-gamma-D-glutamyl-L-lysyl-D-alanyl-D-alanine + di-trans,octa-cis-undecaprenyl phosphate = Mur2Ac(oyl-L-Ala-gamma-D-Glu-L-Lys-D-Ala-D-Ala)-di-trans,octa-cis-undecaprenyl diphosphate + UMP [RHEA:21920]
Member: undecaprenyldiphospho-muramoylpentapeptide beta-N-acetylglucosaminyltransferase (EC 2.4.1.227). Genes: murG (BW731_08810, A0A1V4DIA8)
  Mur2Ac(oyl-L-Ala-gamma-D-Glu-L-Lys-D-Ala-D-Ala)-di-trans,octa-cis-undecaprenyl diphosphate + UDP-N-acetyl-alpha-D-glucosamine = beta-D-GlcNAc-(1->4)-Mur2Ac(oyl-L-Ala-gamma-D-Glu-L-Lys-D-Ala-D-Ala)-di-trans,octa-cis-undecaprenyl diphosphate + UDP + H(+) [RHEA:23192]
Member: UDP-N-acetylmuramate--L-alanine ligase (EC 6.3.2.8). Genes: murC (BW731_11530, A0A1V4DK06)
  UDP-N-acetyl-alpha-D-muramate + L-alanine + ATP = UDP-N-acetyl-alpha-D-muramoyl-L-alanine + ADP + phosphate + H(+) [RHEA:23372]
Member: UDP-N-acetylmuramoyl-tripeptide--D-alanyl-D-alanine ligase (EC 6.3.2.10). Genes: murF (BW731_06675, A0A1V4DHE0)
  D-alanyl-D-alanine + UDP-N-acetyl-alpha-D-muramoyl-L-alanyl-gamma-D-glutamyl-meso-2,6-diaminopimelate + ATP = UDP-N-acetyl-alpha-D-muramoyl-L-alanyl-gamma-D-glutamyl-meso-2,6-diaminopimeloyl-D-alanyl-D-alanine + ADP + phosphate + H(+) [RHEA:28374]
  UDP-N-acetyl-alpha-D-muramoyl-L-alanyl-gamma-D-glutamyl-L-lysine + D-alanyl-D-alanine + ATP = UDP-N-acetyl-alpha-D-muramoyl-L-alanyl-gamma-D-glutamyl-L-lysyl-D-alanyl-D-alanine + ADP + phosphate + H(+) [RHEA:16085]
Member: lipid II isoglutaminyl synthase (glutamine-hydrolyzing) (EC 6.3.5.13); glutaminase (EC 3.5.1.2). Genes: gatD (BW731_09815, A0A1V4DJ44)
  beta-D-GlcNAc-(1->4)-Mur2Ac(oyl-L-Ala-gamma-D-Glu-L-Lys-D-Ala-D-Ala)-di-trans,octa-cis-undecaprenyl diphosphate + L-glutamine + ATP + H2O = beta-D-GlcNAc-(1->4)-Mur2Ac(oyl-L-Ala-D-isoglutaminyl-L-Lys-D-Ala-D-Ala)-di-trans,octa-cis-undecaprenyl diphosphate + L-glutamate + ADP + phosphate + H(+) [RHEA:57928]
  L-glutamine + H2O = L-glutamate + NH4(+) [RHEA:15889]
Member: lipid II isoglutaminyl synthase (glutamine-hydrolyzing) (EC 6.3.5.13). Genes: murT (BW731_09820, A0A1V4DJ73)
  beta-D-GlcNAc-(1->4)-Mur2Ac(oyl-L-Ala-gamma-D-Glu-L-Lys-D-Ala-D-Ala)-di-trans,octa-cis-undecaprenyl diphosphate + L-glutamine + ATP + H2O = beta-D-GlcNAc-(1->4)-Mur2Ac(oyl-L-Ala-D-isoglutaminyl-L-Lys-D-Ala-D-Ala)-di-trans,octa-cis-undecaprenyl diphosphate + L-glutamate + ADP + phosphate + H(+) [RHEA:57928]
  beta-D-GlcNAc-(1->4)-Mur2Ac(oyl-L-Ala-gamma-D-Glu-L-Lys-D-Ala-D-Ala)-di-trans,octa-cis-undecaprenyl diphosphate + ATP = beta-D-GlcNAc-(1->4)-Mur2Ac(oyl-L-Ala-gamma-D-O-P-Glu-L-Lys-D-Ala-D-Ala)-di-trans,octa-cis-undecaprenyl diphosphate + ADP [RHEA:59488]
  beta-D-GlcNAc-(1->4)-Mur2Ac(oyl-L-Ala-gamma-D-O-P-Glu-L-Lys-D-Ala-D-Ala)-di-trans,octa-cis-undecaprenyl diphosphate + NH4(+) = beta-D-GlcNAc-(1->4)-Mur2Ac(oyl-L-Ala-D-isoglutaminyl-L-Lys-D-Ala-D-Ala)-di-trans,octa-cis-undecaprenyl diphosphate + phosphate + H(+) [RHEA:57932]
Other members. Genes: BW731_05695 (A0A1V4DGQ5), BW731_06360 (A0A1V4DH72), murE (BW731_11880, A0A1V4DK25)

Pathway: peptidoglycan biosynthesis (cell wall biogenesis) in Vagococcus martis.
